Valine, leucine, and isoleucine metabolism in Clostridium leptum DSM 753
Subsystem of AGORA2 Clostridium leptum DSM 753, a genome-scale metabolic model of Clostridium leptum DSM 753, version 2.01. It holds 22 reactions and 18 genes.

1. dihydroxy-acid dehydratase (2,3-dihydroxy-3-methylbutanoate), EC 4.2.1.9
   (R)-2,3-Dihydroxy-3-methylbutanoate -> 3-methyl-2-oxobutanoate + Water  (cytosol)
   Genes: 428125.8.1347.peg

2. 3-methyl-2-oxobutanoate synthase, EC 2.3.3.13, 4.1.3.12
   3-Carboxy-3-hydroxy-4-methylpentanoate + Coenzyme A + proton <-> 3-methyl-2-oxobutanoate + Acetyl-CoA + Water  (cytosol)
   Genes: 428125.8.1364.peg

3. Valine Transaminase, EC 2.6.1.42, 2.6.1.6
   2-Oxoglutarate + L-valine <-> 3-methyl-2-oxobutanoate + L-glutamate  (cytosol)
   Genes: 428125.8.2062_18.peg

4. Isoleucine Transaminase, EC 2.6.1.42
   2-Oxoglutarate + L-isoleucine <-> 3-methyl-2-oxopentanoate + L-glutamate  (cytosol)
   Genes: 428125.8.2062_18.peg

5. Leucine Transaminase, EC 2.6.1.42, 2.6.1.6, 2.6.1.67
   2-Oxoglutarate + L-leucine <-> 4-methyl-2-oxopentanoate + L-glutamate  (cytosol)
   Genes: 428125.8.2062_18.peg

6. citramalate synthase
   Acetyl-CoA + Water + Pyruvate -> (R)-2-Methylmalate + Coenzyme A + proton  (cytosol)
   Genes: 428125.8.179.peg

7. (2R,3S)-3-methylmalate:NAD+ oxidoreductase
   D-erythro-3-Methylmalate + Nicotinamide adenine dinucleotide -> 2-Oxobutanoate + Carbon dioxide + Nicotinamide adenine dinucleotide - reduced  (cytosol)
   Genes: 428125.8.2255.peg

8. (S)-2-Aceto-2-hydroxybutanoate pyruvate-lyase (carboxylating), EC 2.2.1.6
   2-Oxobutanoate + Hydroxy ethyl Thiamin diphosphate <-> (S)-2-Aceto-2-hydroxybutanoate + Thiamine diphosphate  (cytosol)
   Genes: 428125.8.180_7.peg or 428125.8.181_6.peg or 428125.8.44_7.peg or 428125.8.45_6.peg

9. (S)-2-Aceto-2-hydroxybutanoate isomerase, EC 1.1.1.86, 5.4.99.3
   (S)-2-Aceto-2-hydroxybutanoate <-> (R)-3-Hydroxy-3-methyl-2-oxopentanoate  (cytosol)
   Genes: 428125.8.peg.43

10. (R)-2,3-Dihydroxy-3-methylpentanoate:NADP+ oxidoreductase, EC 1.1.1.86
   (R)-2,3-Dihydroxy-3-methylpentanoate + Nicotinamide adenine dinucleotide phosphate <-> (R)-3-Hydroxy-3-methyl-2-oxopentanoate + proton + Nicotinamide adenine dinucleotide phosphate - reduced  (cytosol)
   Genes: 428125.8.peg.43

11. ketol-acid reductoisomerase (2-Acetolactate), EC 1.1.1.86
   (S)-2-Aceto-2-hydroxybutanoate + proton + Nicotinamide adenine dinucleotide phosphate - reduced <-> (R)-2,3-Dihydroxy-3-methylpentanoate + Nicotinamide adenine dinucleotide phosphate  (cytosol)
   Genes: 428125.8.43.peg

12. Dihydroxy-acid dehydratase (2,3-dihydroxy-3-methylpentanoate), EC 4.2.1.9
   (R)-2,3-Dihydroxy-3-methylpentanoate -> 3-methyl-2-oxopentanoate + Water  (cytosol)
   Genes: 428125.8.1347.peg

13. pyruvatethiamin diphosphate acetaldehydetransferase, EC 2.2.1.6
   proton + Pyruvate + Thiamine diphosphate -> Carbon dioxide + Hydroxy ethyl Thiamin diphosphate  (cytosol)
   Genes: (428125.8.peg.180 and 428125.8.peg.181) or (428125.8.peg.44 and 428125.8.peg.45)

14. 2-Acetolactate pyruvate-lyase (carboxylating), EC 2.2.1.6
   (S)-2-Acetolactate + Thiamine diphosphate <-> Hydroxy ethyl Thiamin diphosphate + Pyruvate  (cytosol)
   Genes: 428125.8.180_7.peg or 428125.8.181_6.peg or 428125.8.44_7.peg or 428125.8.45_6.peg

15. 3-isopropylmalate dehydrogenase (EC 1.1.1.85)
   3-Carboxy-2-hydroxy-4-methylpentanoate + Nicotinamide adenine dinucleotide <-> 3-Carboxy-4-methyl-2-oxopentanoate + proton + Nicotinamide adenine dinucleotide - reduced  (cytosol)
   Genes: 428125.8.2255.peg

16. 2-Oxo-4-methyl-3-carboxypentanoate decarboxylation, EC 1.1.1.85
   3-Carboxy-4-methyl-2-oxopentanoate + proton -> 4-methyl-2-oxopentanoate + Carbon dioxide  (cytosol)

17. 3-isopropylmalate dehydratase, EC 4.2.1.33
   3-Carboxy-2-hydroxy-4-methylpentanoate <-> 2-Isopropylmaleate + Water  (cytosol)
   Genes: 428125.8.174_16.peg or 428125.8.175_15.peg

18. 2-isopropylmalate hydratase, EC 4.2.1.33
   2-Isopropylmaleate + Water <-> 3-Carboxy-3-hydroxy-4-methylpentanoate  (cytosol)
   Genes: 428125.8.174_16.peg or 428125.8.175_15.peg

19. ketol-acid reductoisomerase (2,3-dihydroxy-3-methylbutanoate), EC 1.1.1.86
   (R)-2,3-Dihydroxy-3-methylbutanoate + Nicotinamide adenine dinucleotide phosphate <-> (S)-2-Acetolactate + proton + Nicotinamide adenine dinucleotide phosphate - reduced  (cytosol)
   Genes: 428125.8.43.peg

20. (S)-2-Acetolactate isomerase, EC 5.4.99.3, 1.1.1.86
   (S)-2-Acetolactate <-> 2-Oxo-3-hydroxyisovalerate  (cytosol)
   Genes: 428125.8.43.peg

21. ketol-acid reductoisomerase (2,3-dihydroxy-3-methylbutanoate), EC 1.1.1.86
   (R)-2,3-Dihydroxy-3-methylbutanoate + Nicotinamide adenine dinucleotide phosphate <-> 2-Oxo-3-hydroxyisovalerate + proton + Nicotinamide adenine dinucleotide phosphate - reduced  (cytosol)
   Genes: 428125.8.43.peg

22. Methylmalonyl Coenzyme A Decarboxylase, EC 4.1.1.9
   proton + (S)-methylmalonyl-CoA(5-) -> Carbon dioxide + Propanoyl-CoA  (cytosol)
   Genes: 428125.8.peg.2025